Adenosylcobalamin biosynthesis in Chloroflexus islandicus

Class: Cofactor biosynthesis. Proteins placed by automatic annotation (unreviewed entries).

Sub-pathway: sirohydrochlorin from precorrin-2
Step 1 of 1: precorrin-2 dehydrogenase (EC 1.3.1.76). Genes: A6A03_13550 (A0A178MCX5)
  precorrin-2 + NAD(+) = sirohydrochlorin + NADH + 2 H(+) [RHEA:15613]

Sub-pathway: cob(II)yrinate a,c-diamide from sirohydrochlorin (anaerobic route)
Step 6 of 10: cobalt-precorrin-5B (C(1))-methyltransferase (EC 2.1.1.195). Genes: cbiD (A6A03_13530, A0A178MDE2)
  Co-precorrin-5B + S-adenosyl-L-methionine = Co-precorrin-6A + S-adenosyl-L-homocysteine [RHEA:26285]
Step 10 of 10: cobyrinate a,c-diamide synthase (glutamine-hydrolyzing) (EC 6.3.5.11). Genes: cbiA (A6A03_13560, A0A178MD04)
  cob(II)yrinate + 2 L-glutamine + 2 ATP + 2 H2O = cob(II)yrinate a,c diamide + 2 L-glutamate + 2 ADP + 2 phosphate + 2 H(+) [RHEA:26289]

Sub-pathway: adenosylcobalamin from cob(II)yrinate a,c-diamide
Step 2 of 7: corrinoid adenosyltransferase (EC 2.5.1.17). Genes: A6A03_03785 (A0A178M558)
  2 cob(II)alamin + reduced [electron-transfer flavoprotein] + 2 ATP = 2 adenosylcob(III)alamin + 2 triphosphate + oxidized [electron-transfer flavoprotein] + 3 H(+) [RHEA:28671]
  2 cob(II)yrinate a,c diamide + reduced [electron-transfer flavoprotein] + 2 ATP = 2 adenosylcob(III)yrinate a,c-diamide + 2 triphosphate + oxidized [electron-transfer flavoprotein] + 3 H(+) [RHEA:11528]
Step 5 of 7: adenosylcobinamide-phosphate guanylyltransferase (EC 2.7.7.62); adenosylcobinamide kinase (EC 2.7.1.156). Genes: A6A03_13565 (A0A178MAS1)
  adenosylcob(III)inamide phosphate + GTP + H(+) = adenosylcob(III)inamide-GDP + diphosphate [RHEA:22712]
  adenosylcob(III)inamide + ATP = adenosylcob(III)inamide phosphate + ADP + H(+) [RHEA:15769]
  adenosylcob(III)inamide + GTP = adenosylcob(III)inamide phosphate + GDP + H(+) [RHEA:15765]
Step 7 of 7: adenosylcobinamide-GDP ribazoletransferase (EC 2.7.8.26). Genes: cobS (A6A03_09395, A0A178MGI7)
  alpha-ribazole 5'-phosphate + adenosylcob(III)inamide-GDP = adenosylcob(III)alamin 5'-phosphate + GMP + H(+) [RHEA:23560]
  alpha-ribazole + adenosylcob(III)inamide-GDP = adenosylcob(III)alamin + GMP + H(+) [RHEA:16049]

Not placed at a step:
Other members. Genes: cbiN (A6A03_16565, A0A178M7R7), cbiM (A6A03_16560, A0A178M946), cobD (A6A03_13510, A0A178MAR1), cobQ (A6A03_13575, A0A178MAV6), A6A03_13525 (A0A178MBD2), A6A03_13540 (A0A178MBG7), A6A03_13545 (A0A178MCK2), A6A03_13535 (A0A178MCV3)
